Heme O biosynthesis in Neptunomonas japonica JAMM 1380

Class: Porphyrin-containing compound metabolism. Proteins placed by automatic annotation (unreviewed entries).

Sub-pathway: heme O from protoheme
Step 1 of 1: heme o synthase (EC 2.5.1.141). Genes: cyoE (NEJAP_0314, A0A7R6PKR4)
  heme b + (2E,6E)-farnesyl diphosphate + H2O = Fe(II)-heme o + diphosphate [RHEA:28070]
